One subsystem of Gut microbiome atlas model msp_1834, a genome-scale metabolic model of unclassified Prevotellaceae (metagenomic species pangenome msp_1834): 14 reactions.
The model file names no subsystems; reactions are grouped by the subsystem or pathway that their identifiers have in BiGG, VMH, KEGG or MetaCyc, so a group may be only a fragment of its pathway.

- H2O + 2-Oxoglutaramate -> NH3 + 2-Oxoglutarate in the cytosol. 2-Oxoglutaramate amidohydrolase (EC 3.5.1.3), no gene assigned.
- NADPH + 2-Oxoglutarate + L-Glutamine + H+ -> NADP + 2 L-Glutamate in the cytosol. L-Glutamate:NADP+ oxidoreductase (transaminating) (EC 1.4.1.13), no gene assigned.
- ATP + NH3 + L-Glutamate -> ADP + Phosphate + L-Glutamine + H+ in the cytosol. L-Glutamate:ammonia ligase (ADP-forming) (EC 6.3.1.2), no gene assigned.
- H2O + L-Glutamine -> NH3 + L-Glutamate in the cytosol. L-Glutamine amidohydrolase (EC 3.5.1.2, 3.5.1.38, 6.3.5.5), no gene assigned.
- 2-Oxoglutarate + L-Aspartate <-> L-Glutamate + Oxaloacetate in the cytosol. L-Aspartate:2-oxoglutarate aminotransferase (EC 2.6.1.1), no gene assigned.
- 2-Oxoglutarate + GABA <-> L-Glutamate + 4-Oxobutanoate in the cytosol. 4-Aminobutanoate:2-oxoglutarate aminotransferase (EC 2.6.1.19), no gene assigned.
- H2O + ATP + L-Aspartate + L-Glutamine -> PPi + AMP + L-Glutamate + L-Asparagine in the cytosol. L-aspartate:L-glutamine amido-ligase (AMP-forming) (EC 6.3.5.4), no gene assigned.
- H2O + L-Asparagine -> NH3 + L-Aspartate in the cytosol. L-Asparagine amidohydrolase (EC 3.5.1.1, 3.5.1.38), no gene assigned.
- H2O + O2 + L-Aspartate -> NH3 + H2O2 + Oxaloacetate in the cytosol. L-Aspartic acid:oxygen oxidoreductase (deaminating) (EC 1.4.3.2, 1.4.3.16), no gene assigned.
- ATP + NH3 + L-Aspartate -> PPi + AMP + L-Asparagine in the cytosol. L-Aspartate:ammonia ligase (AMP-forming) (EC 6.3.1.1), no gene assigned.
- ATP + L-Aspartate + Citrulline <-> PPi + AMP + L-Argininosuccinate in the cytosol. L-Citrulline:L-aspartate ligase (AMP-forming) (EC 6.3.4.5), no gene assigned.
- L-Argininosuccinate -> L-Arginine + Fumarate in the cytosol. N-(L-Argininosuccinate) arginie-lyase (EC 4.3.2.1), no gene assigned.
- NADPH + NH3 + 2-Oxoglutarate + H+ -> H2O + NADP + L-Glutamate in the cytosol. L-Glutamate:NADP+ oxidoreductase (deaminating) (EC 1.4.1.3, 1.4.1.4), no gene assigned.
- H2O + 2-Oxosuccinamate -> NH3 + Oxaloacetate in the cytosol. 2-Oxosuccinamate amidohydrolase (EC 3.5.1.3), no gene assigned.

Subsystem: Alanine, aspartate and glutamate metabolism